Organism: Fulvimonas soli. Proteins placed by automatic annotation (unreviewed entries).

Member: alpha,alpha-trehalose-phosphate synthase (UDP-forming) (EC 2.4.1.15). Genes: C7456_105148 (A0A316I5D5)
  D-glucose 6-phosphate + UDP-alpha-D-glucose = alpha,alpha-trehalose 6-phosphate + UDP + H(+) [RHEA:18889]
Member: trehalose-phosphatase (EC 3.1.3.12). Genes: C7456_105150 (A0A316I848)
  alpha,alpha-trehalose 6-phosphate + H2O = alpha,alpha-trehalose + phosphate [RHEA:23420]

Pathway: trehalose biosynthesis (glycan biosynthesis) in Fulvimonas soli.
